Root angle formation: elongation and curvature response

Organism: Phyllostachys edulis
Source: Plant Reactome R-PED-9916190; GO: gravitropism (GO:0009630)

Inferred computationally, by protein orthology, from the curated rice pathway; names of forms and residue numbers follow that pathway's proteins.

Parent pathway: Root gravitropism
Child pathways:
- Reactive oxygen species (ROS) homeostasis

Members (sub-pathways included) (12): PH01000052G0250, PH01000083G1490, PH01000510G0100, PH01000533G0950, PH01000596G0230, PH01001652G0290, PH01001934G0260, PH01002592G0270, PH01002962G0030, PH01004378G0040, PH01004769G0030, PH01006980G0020
Oryza sativa Japonica Group genes: CPK13, CPK5, RBOHE, RBOHF